# Drug metabolism - other enzymes - Oreochromis aureus (blue tilapia)
KEGG pathway oau00983
Organism: Oreochromis aureus (blue tilapia) (Eukaryotes > Animals > Fishes > other Teleostei)
The steps and any description are KEGG's general ones. This genome's genes are matched to them by orthology.
Class: Metabolism > Xenobiotics biodegradation and metabolism

[Reactions]
  5'-Deoxy-5-fluorocytidine => Doxifluridine (JP19/INN). 5'-Deoxy-5-fluorocytidine + H2O <=> 5'-Deoxy-5-fluorouridine + Ammonia (R08221, EC 3.5.4.5). Catalysed by cytidine deaminase: cdab (116326432), zgc:103586 (116327692).
  Doxifluridine (JP19/INN) => Fluorouracil (JP19/USP/INN). 5'-Deoxy-5-fluorouridine + Orthophosphate <=> 5-FU + 5-Deoxyribose-1-phosphate (R08222, EC 2.4.2.4). Catalysed by thymidine phosphorylase: 116318228.
  Fluorouracil (JP19/USP/INN) => 5,6-Dihydro-5-fluorouracil. 5-FU + NADPH + H+ <=> 5,6-Dihydro-5-fluorouracil + NADP+ (R08226, EC 1.3.1.2). Catalysed by dihydropyrimidine dehydrogenase (NADP+): dpydb (116316784).
  5,6-Dihydro-5-fluorouracil => alpha-Fluoro-beta-ureidopropionic acid. 5,6-Dihydro-5-fluorouracil + H2O <=> alpha-Fluoro-beta-ureidopropionic acid (R08227, EC 3.5.2.2). Catalysed by dihydropyrimidinase: dpys (116320601).
  alpha-Fluoro-beta-ureidopropionic acid => alpha-Fluoro-beta-alanine. alpha-Fluoro-beta-ureidopropionic acid + H2O <=> alpha-Fluoro-beta-alanine + CO2 + Ammonia (R08228, EC 3.5.1.6). Catalysed by beta-ureidopropionase: upb1 (116322677).
  Fluorouracil (JP19/USP/INN) <=> 5-Fluorouridine. 5-FU + alpha-D-Ribose 1-phosphate <=> 5-Fluorouridine + Orthophosphate (R08229, EC 2.4.2.3). Catalysed by uridine phosphorylase: upp2 (116323033), upp1 (116325407).
  5-Fluorouridine => 5-Fluorouridine monophosphate. 5-Fluorouridine + ATP <=> 5-Fluorouridine monophosphate + ADP (R08232, EC 2.7.1.48). Catalysed by uridine kinase: uckl1a (116317199), uckl1b (116324752), si:ch211-243j20.2 (116326035), uck1 (116331882), uck2b (116331986), uck2a (116334438).
  5-Fluorouridine monophosphate => 5-Fluorouridine diphosphate. ATP + 5-Fluorouridine monophosphate <=> ADP + 5-Fluorouridine diphosphate (R11891, EC 2.7.4.14). Catalysed by UMP-CMP kinase: cmpk1 (116320425).
  5-Fluorouridine diphosphate => 5-Fluorodeoxyuridine diphosphate. 5-Fluorodeoxyuridine diphosphate + Thioredoxin disulfide + H2O <=> 5-Fluorouridine diphosphate + Thioredoxin (R11893, EC 1.17.4.1). Catalysed by ribonucleoside-diphosphate reductase subunit M1: 116323629, 116330274; ribonucleoside-diphosphate reductase subunit M2: 116312537, rrm2b (116322376).
  5-Fluorodeoxyuridine diphosphate => 5-Fluorodeoxyuridine triphosphate. ATP + 5-Fluorodeoxyuridine diphosphate <=> ADP + 5-Fluorodeoxyuridine triphosphate (R11895, EC 2.7.4.6). Catalysed by nucleoside-diphosphate kinase: 116311506, nme7 (116312989), 116313564, nme6 (116314088), nme3 (116314569), nme4 (116314585).
  5-Fluorodeoxyuridine triphosphate => 5-Fluorodeoxyuridine monophosphate. 5-Fluorodeoxyuridine triphosphate + H2O <=> 5-Fluorodeoxyuridine monophosphate + Diphosphate (R11896, EC 3.6.1.23). Catalysed by dUTP diphosphatase: dut (116311645).
  5-Fluorodeoxyuridine monophosphate => 5-Fluorodeoxyuridine diphosphate. ATP + 5-Fluorodeoxyuridine monophosphate <=> ADP + 5-Fluorodeoxyuridine diphosphate (R11892, EC 2.7.4.14). Catalysed by UMP-CMP kinase: cmpk1.
  5-Fluorouridine diphosphate => 5-Fluorouridine triphosphate. ATP + 5-Fluorouridine diphosphate <=> ADP + 5-Fluorouridine triphosphate (R11894, EC 2.7.4.6). Catalysed by nucleoside-diphosphate kinase: 116311506, nme7, 116313564, nme6, nme3, nme4.
  Fluorouracil (JP19/USP/INN) <=> Floxuridine (USP/INN). 5-FU + 2-Deoxy-D-ribose 1-phosphate <=> 5-Fluorodeoxyuridine + Orthophosphate (R08230, EC 2.4.2.4). Catalysed by thymidine phosphorylase: 116318228.
  Floxuridine (USP/INN) => 5-Fluorodeoxyuridine monophosphate. 5-Fluorodeoxyuridine + ATP <=> 5-Fluorodeoxyuridine monophosphate + ADP (R08233, EC 2.7.1.21). Catalysed by thymidine kinase: tk1 (116330946), tk2 (116333036).
  Fluorouracil (JP19/USP/INN) => 5-Fluorouridine monophosphate. 5-FU + 5-Phospho-alpha-D-ribose 1-diphosphate <=> 5-Fluorouridine monophosphate + Diphosphate (R08231, EC 2.4.2.10). Catalysed by uridine monophosphate synthetase: umps (116312577), 116327247.
  Mercaptopurine (INN) => 6-Thiourate. 6-Mercaptopurine + 2 H2O + 2 Oxygen <=> 6-Thiourate + 2 Hydrogen peroxide (R08235, EC 1.17.3.2). Catalysed by xanthine dehydrogenase/oxidase: xdh (116325034).
  Mercaptopurine (INN) => 6-Methylmercaptopurine. 6-Mercaptopurine + S-Adenosyl-L-methionine <=> 6-Methylmercaptopurine + S-Adenosyl-L-homocysteine (R08236, EC 2.1.1.67). Catalysed by thiopurine S-methyltransferase: 116318911, 116318912.
  6-Methylmercaptopurine => 6-Methylthiopurine 5'-monophosphate ribonucleotide. 6-Methylmercaptopurine + 5-Phospho-alpha-D-ribose 1-diphosphate <=> 6-Methylthiopurine 5'-monophosphate ribonucleotide + Diphosphate (R08238, EC 2.4.2.8). Catalysed by hypoxanthine phosphoribosyltransferase: hprt1l (116318298), hprt1 (116329400).
  Mercaptopurine (INN) => 6-Thioinosine-5'-monophosphate. 6-Mercaptopurine + 5-Phospho-alpha-D-ribose 1-diphosphate <=> 6-Thioinosine-5'-monophosphate + Diphosphate (R08237, EC 2.4.2.8). Catalysed by hypoxanthine phosphoribosyltransferase: hprt1l, hprt1.
  6-Thioinosine-5'-monophosphate => 6-Methylthiopurine 5'-monophosphate ribonucleotide. 6-Thioinosine-5'-monophosphate + S-Adenosyl-L-methionine <=> 6-Methylthiopurine 5'-monophosphate ribonucleotide + S-Adenosyl-L-homocysteine (R08239, EC 2.1.1.67). Catalysed by thiopurine S-methyltransferase: 116318911, 116318912.
  6-Thioinosine-5'-monophosphate => 6-Thioxanthine 5'-monophosphate. 6-Thioinosine-5'-monophosphate + NAD+ + H2O <=> 6-Thioxanthine 5'-monophosphate + NADH + H+ (R08240, EC 1.1.1.205). Catalysed by IMP dehydrogenase: impdh1a (116318325), impdh2 (116324679), impdh1b (116335063).
  6-Thioxanthine 5'-monophosphate => 6-Thioguanosine monophosphate. 6-Thioxanthine 5'-monophosphate + ATP + L-Glutamine + H2O <=> 6-Thioguanosine monophosphate + AMP + Diphosphate + L-Glutamate (R08244, EC 6.3.5.2). Catalysed by GMP synthase (glutamine-hydrolysing): gmps (116330362).
  6-Thioguanosine monophosphate => 6-Methylthioguanosine monophosphate. 6-Thioguanosine monophosphate + S-Adenosyl-L-methionine <=> 6-Methylthioguanosine monophosphate + S-Adenosyl-L-homocysteine (R08246, EC 2.1.1.67). Catalysed by thiopurine S-methyltransferase: 116318911, 116318912.
  6-Mercaptopurine ribonucleoside triphosphate => 6-Thioinosine-5'-monophosphate. 6-Mercaptopurine ribonucleoside triphosphate + H2O <=> 6-Thioinosine-5'-monophosphate + Diphosphate (R08243, EC 3.6.1.66). Catalysed by XTP/dITP diphosphohydrolase: itpa (116331152).
  Tioguanine (INN) => 6-Thioguanosine monophosphate. Thioguanine + 5-Phospho-alpha-D-ribose 1-diphosphate <=> 6-Thioguanosine monophosphate + Diphosphate (R08245, EC 2.4.2.8). Catalysed by hypoxanthine phosphoribosyltransferase: hprt1l, hprt1.
  Isoniazid (JP19/USP/INN) => N-Acetylisoniazid. Acetyl-CoA + Isoniazid <=> CoA + N-Acetylisoniazid (R08248, EC 2.3.1.5). Catalysed by arylamine N-acetyltransferase: 116325620, 116325644.
  Acetylhydrazine => N,N'-Diacetylhydrazine. Acetyl-CoA + Acetylhydrazine <=> CoA + N,N'-Diacetylhydrazine (R08250, EC 2.3.1.5). Catalysed by arylamine N-acetyltransferase: 116325620, 116325644.
  Hydrazine => Acetylhydrazine. Acetyl-CoA + Hydrazine <=> CoA + Acetylhydrazine (R11902, EC 2.3.1.5). Catalysed by arylamine N-acetyltransferase: 116325620, 116325644.
  Hepatotoxins => R-S-Glutathione. Hepatotoxins + Glutathione <=> R-S-Glutathione (R11905, EC 2.5.1.18). Catalysed by glutathione S-transferase: 116309687, 116309721, mgst3b (116311084), 116311547, gstt2 (116311591), mgst2 (116315792), 116316300, 116316384, 116316569, 116320470, 116320471, 116320480, 116320481, 116320482, 116320487, 116320489, 116320527, 116320532, 116320533, 116322730, 116322731, gstt1b (116328954), mgst3a (116331982), 116333659, 116333829, 116333838, 120432682, 120435738.
  SN-38 => SN38 glucuronide. SN-38 + UDP-glucuronate <=> SN38 glucuronide + UDP (R08259, EC 2.4.1.17). Catalysed by glucuronosyltransferase: 116316294, 116316295, 116316453, 116316552, 116321538, 116321547, 116321925, 116321939, 116323462, 116325507, 116325560, 116325570, 116325649, 116326212, 116326234, 116326242, 116326259, 116326270, 116328605, 116328608, 116330846, 116332665, 120433348, 120442166, 120442998, 120443178, 120443179, 120443180.
  SN38 glucuronide => SN-38. SN38 glucuronide + H2O <=> SN-38 + D-Glucuronate (R08260, EC 3.2.1.31). Catalysed by beta-glucuronidase: 116324373, 116331902.
